Organism: Hymenobacter gelipurpurascens. Proteins placed by automatic annotation (unreviewed entries).

Member: acyl phosphate:glycerol-3-phosphate acyltransferase (EC 2.3.1.275). Genes: plsY (SAMN06265337_4078, A0A212UHE5)
  an acyl phosphate + sn-glycerol 3-phosphate = a 1-acyl-sn-glycero-3-phosphate + phosphate [RHEA:34075]
Member: phosphate acyltransferase (EC 2.3.1.274). Genes: plsX (SAMN06265337_1150, A0A212TFE2)
  a fatty acyl-[ACP] + phosphate = an acyl phosphate + holo-[ACP] [RHEA:42292]

Pathway: phospholipid metabolism (lipid metabolism) in Hymenobacter gelipurpurascens.
